EMBL GEMs Bosea robiniae DSM 26672: Carbohydrates and related molecules
Organism: Bosea robiniae DSM 26672
9 reactions and 5 genes.
The model file names no subsystems; reactions are grouped by the subsystem or pathway that their identifiers have in BiGG, VMH, KEGG or MetaCyc, so a group may be only a fragment of its pathway.

1. Aldehyde dehydrogenase  propanal  NAD (ALDD3)
   H2O + NAD+ + Propanal -> 2 H+ + NADH + Propionate (n-C3:0)  (cytosol)
   Genes: WP_091855345.1

2. Aldehyde dehydrogenase  aminoacetaldehyde  NAD (ALDD31_1)
   H2O + NAD+ + Aminoacetaldehyde -> Glycine + H+ + NADH  (cytosol)
   Genes: WP_091855345.1

3. Aldehyde dehydrogenase  hexanal  NAD (ALDD6), EC 1.2.1.3, 1.2.1.36, 1.2.1.48
   H2O + NAD+ + Hexanal -> 2 H+ + Hexanoate (n-C6:0) + NADH  (cytosol)
   Genes: WP_091855345.1

4. FORAMD, EC 3.5.1.49
   H2O + Formamide -> Formate + Ammonium  (cytosol)
   Genes: WP_091858251.1

5. Galactarate dehydratase (GALCTD_1), EC 4.2.1.42
   D Galactarate -> H2O + 5 Dehydro 4 deoxy D glucarate  (cytosol)
   Genes: WP_091861170.1

6. 5 dehydro 4 deoxyglucarate aldolase (GLCRAL_1), EC 4.1.2.20
   5 Dehydro 4 deoxy D glucarate -> Pyruvate + 2 Hydroxy 3 oxopropanoate  (cytosol)

7. 2 hydroxy 3 oxopropionate reductase  NAD (HOXPRx), EC 1.1.1, 1.1.1.60
   (R)-Glycerate + NAD+ <-> H+ + NADH + 2 Hydroxy 3 oxopropanoate  (cytosol)
   Genes: WP_091855673.1

8. B phosphoglucomutase (PGMT_B), EC 5.4.2.6
   Beta D glucose 6 phosphate <-> Beta D Glucose 1 phosphate  (cytosol)

9. Tartrate decarboxylase (TARTDC), EC 4.1.1.73
   H+ + L-tartrate -> CO2 + (R)-Glycerate  (cytosol)
   Genes: WP_091855346.1

Genes: WP_091855345.1, WP_091858251.1, WP_091861170.1, WP_091855673.1, WP_091855346.1